Phytoene biosynthesis in Actinopolymorpha singaporensis

Class: Carotenoid biosynthesis. Proteins placed by automatic annotation (unreviewed entries).

Other members. Genes: SAMN04489717_0695 (A0A1H1M6V1), SAMN04489717_3215 (A0A1H1TIV1)
